Organism: Chlamydomonas reinhardtii
Source: MapMan bin assignment (MapMan 3, JGI v5.5)

Heat (1):
CHLRE_09g396363v5

MapMan bin: protein > targeting > mitochondria;stress > abiotic
Parent bin: protein > targeting > mitochondria;stress
Child terms with annotated genes: protein > targeting > mitochondria;stress > abiotic > heat (1)
